Glycolysis in Alicyclobacillus hesperidum

Class: Carbohydrate degradation. Proteins placed by automatic annotation (unreviewed entries).

Sub-pathway: D-glyceraldehyde 3-phosphate and glycerone phosphate from D-glucose
Step 2 of 4: glucose-6-phosphate isomerase (EC 5.3.1.9). Genes: pgi (SAMN04489725_106101, A0A1H2TS75)
  alpha-D-glucose 6-phosphate = beta-D-fructose 6-phosphate [RHEA:11816]
Step 3 of 4: 6-phosphofructokinase (EC 2.7.1.11). Genes: pfkA (SAMN04489725_10175, A0A1H2Q4I9), pfkA (SAMN04489725_109118, A0A1H2V274)
  beta-D-fructose 6-phosphate + ATP = beta-D-fructose 1,6-bisphosphate + ADP + H(+) [RHEA:16109]

Sub-pathway: D-glyceraldehyde 3-phosphate from glycerone phosphate
Step 1 of 1: triose-phosphate isomerase (EC 5.3.1.1). Genes: tpiA (SAMN04489725_11023, A0A1H2V898)
  D-glyceraldehyde 3-phosphate = dihydroxyacetone phosphate [RHEA:18585]

Sub-pathway: pyruvate from D-glyceraldehyde 3-phosphate
Step 2 of 5: phosphoglycerate kinase (EC 2.7.2.3). Genes: pgk (SAMN04489725_11024, A0A1H2V758)
  (2R)-3-phosphoglycerate + ATP = (2R)-3-phospho-glyceroyl phosphate + ADP [RHEA:14801]
Step 3 of 5: phosphoglycerate mutase (2,3-diphosphoglycerate-dependent) (EC 5.4.2.11); phosphoglycerate mutase (2,3-diphosphoglycerate-independent) (EC 5.4.2.12). Genes: gpmI (SAMN04489725_11022, A0A1H2V861)
  (2R)-2-phosphoglycerate = (2R)-3-phosphoglycerate [RHEA:15901]
Step 4 of 5: phosphopyruvate hydratase (EC 4.2.1.11). Genes: eno (SAMN04489725_11021, A0A1H2V6X0)
  (2R)-2-phosphoglycerate = phosphoenolpyruvate + H2O [RHEA:10164]
Step 5 of 5: pyruvate kinase (EC 2.7.1.40). Genes: SAMN04489725_10244 (A0A1H2QUZ8)
  pyruvate + ATP = phosphoenolpyruvate + ADP + H(+) [RHEA:18157]
